# Cell cycle organisation > mitosis and meiosis > chromosome segregation > kinetochore proteins > center kinetochore protein (Mis12)

Organism: Solanum tuberosum
Source: MapMan bin assignment (PLAZA 5.0)

Genes assigned to this bin (1):
- LOC102602919 (uncharacterized LOC102602919)

Identifier: 13.3.2.3.3
Parent bin: Cell cycle organisation > mitosis and meiosis > chromosome segregation > kinetochore proteins
